S-adenosyl-L-methionine biosynthesis in Vibrio eleionomae

Class: Amino-acid biosynthesis. Proteins placed by automatic annotation (unreviewed entries).

Sub-pathway: S-adenosyl-L-methionine from L-methionine
Step 1 of 1: methionine adenosyltransferase (EC 2.5.1.6). Genes: metK (F9817_05615, A0A7X4RTD1)
  L-methionine + ATP + H2O = S-adenosyl-L-methionine + phosphate + diphosphate [RHEA:21080]
